L-leucine biosynthesis in Planococcus halocryophilus

Class: Amino-acid biosynthesis. Proteins placed by automatic annotation (unreviewed entries).

Sub-pathway: L-leucine from 3-methyl-2-oxobutanoate
Step 1 of 4: 2-isopropylmalate synthase (EC 2.3.3.13). Genes: leuA (BBI08_13130, A0A1C7DTT6)
  3-methyl-2-oxobutanoate + acetyl-CoA + H2O = (2S)-2-isopropylmalate + CoA + H(+) [RHEA:21524]
Step 2 of 4: 3-isopropylmalate dehydratase (EC 4.2.1.33). Genes: leuC (BBI08_13140, A0A1C7DSW5), leuD (BBI08_13145, A0A1C7DTZ3)
  (2R,3S)-3-isopropylmalate = (2S)-2-isopropylmalate [RHEA:32287]
Step 3 of 4: 3-isopropylmalate dehydrogenase (EC 1.1.1.85). Genes: leuB (BBI08_13135, A0A1C7DT10)
  (2R,3S)-3-isopropylmalate + NAD(+) = 4-methyl-2-oxopentanoate + CO2 + NADH [RHEA:32271]
Step 4 of 4: branched-chain-amino-acid transaminase (EC 2.6.1.42). Genes: ilvE (BBI08_13110, A0A1C7DTK6)
  L-leucine + 2-oxoglutarate = 4-methyl-2-oxopentanoate + L-glutamate [RHEA:18321]
  L-valine + 2-oxoglutarate = 3-methyl-2-oxobutanoate + L-glutamate [RHEA:24813]
  L-isoleucine + 2-oxoglutarate = (S)-3-methyl-2-oxopentanoate + L-glutamate [RHEA:24801]
Step 4 of 4: branched-chain-amino-acid transaminase (EC 2.6.1.42). Genes: BBI08_11965 (A0A1C7DSQ5)
  L-isoleucine + 2-oxoglutarate = (S)-3-methyl-2-oxopentanoate + L-glutamate [RHEA:24801]
  L-valine + 2-oxoglutarate = 3-methyl-2-oxobutanoate + L-glutamate [RHEA:24813]
  L-leucine + 2-oxoglutarate = 4-methyl-2-oxopentanoate + L-glutamate [RHEA:18321]
